Organism: Zunongwangia profunda SM-A87, genome GCF_000023465.1 (Bacteroidota); 3 of 3 orthologous groups of one pathway present.

- LipA, Lipoate synthase (COG0320; EC 2.8.1.8): ZPR_RS17725 (WP_041579062.1, 292 aa)
  [[Fe-S] cluster scaffold protein carrying a second [4Fe-4S](2+) cluster] + N(6)-octanoyl-L-lysyl-[protein] + 2 oxidized [2Fe-2S]-[ferredoxin] + 2 S-adenosyl-L-methionine + 4 H(+) = [[Fe-S] cluster scaffold protein] + N(6)-[(R)-dihydrolipoyl]-L-lysyl-[protein] + 4 Fe(3+) + 2 hydrogen sulfide + 2 5'-deoxyadenosine + 2 L-methionine + 2 reduced [2Fe-2S]-[ferredoxin]
- LipB, Lipoate-protein ligase B (COG0321; EC 2.3.1.181): ZPR_RS03280 (WP_013070188.1, 236 aa)
  octanoyl-[ACP] + L-lysyl-[protein] = N(6)-octanoyl-L-lysyl-[protein] + holo-[ACP] + H(+)
- LplA, Lipoate-protein ligase A (COG0095; EC 6.3.1.20): ZPR_RS04445 (WP_013070423.1, 334 aa)
  L-lysyl-[lipoyl-carrier protein] + (R)-lipoate + ATP = N(6)-[(R)-lipoyl]-L-lysyl-[lipoyl-carrier protein] + AMP + diphosphate + H(+)

Pathway or system: Lipoate biosynthesis.
